Organism: Mus musculus (translated from human by orthology)
Evidence: text mining, prediction, high-throughput screens or automatic expansion of pathway diagrams; not curated as such by hand

Text-mined or predicted regulation:
1. Transcription factors without a cited paper, each regulates transcription of [this gene product]: Cebpa [ARACNe-GTEx, PAZAR, DoRothEA confidence D]; Ctcf, Egr1, Foxa1, Foxp1, Stat1, Tfap2c [PAZAR, DoRothEA confidence D]; E2f1 [ENCODE-proximal]; Hnf4a [HOCOMOCO, PAZAR, DoRothEA confidence C]

Target: Mtarc1
Identifier: Q9CW42
Protein name: Mitochondrial amidoxime-reducing component 1